# Coenzyme metabolism > S-adenosyl methionine (SAM) cycle > S-adenosyl homocysteine hydrolase

Organism: Chlamydomonas reinhardtii
Source: MapMan bin assignment (PLAZA 5.0)

Genes assigned to this bin (1):
- CHLRE_03g204250v5 (uncharacterized protein)

Identifier: 7.3.2
Parent bin: Coenzyme metabolism > S-adenosyl methionine (SAM) cycle
